A KEGG organism pathway
Organism: Serratia liquefaciens (Prokaryotes > Bacteria > Enterobacteria > Serratia)
Projected from a reference pathway through KEGG orthologs, so not all of it need apply to this organism.
Only part of this genome's gene assignments is listed here.

Reaction sequence 1:
1. D-Glucuronate <=> D-Fructuronate (R01482, EC 5.3.1.12). Catalysed by glucuronate isomerase: M495_21750.
2. D-Fructuronate <=> D-Mannonate. D-Mannonate + NAD+ <=> D-Fructuronate + NADH + H+ (R02454, EC 1.1.1.57). Catalysed by fructuronate reductase: M495_16575, M495_18355.
3. D-Mannonate <=> 2-Dehydro-3-deoxy-D-gluconate. D-Mannonate <=> 2-Dehydro-3-deoxy-D-gluconate + H2O (R05606, EC 4.2.1.8). Catalysed by mannonate dehydratase: M495_16570, M495_21455; mannonate dehydratase: M495_18340.
4. 2-Dehydro-3-deoxy-D-gluconate <=> 2-Dehydro-3-deoxy-6-phospho-D-gluconate. ATP + 2-Dehydro-3-deoxy-D-gluconate <=> ADP + 2-Dehydro-3-deoxy-6-phospho-D-gluconate (R01541, EC 2.7.1.45). Catalysed by 2-dehydro-3-deoxygluconokinase: M495_00135, M495_23800.
5. 2-Dehydro-3-deoxy-6-phospho-D-gluconate <=> Pyruvate + D-Glyceraldehyde 3-phosphate. 2-Dehydro-3-deoxy-6-phospho-D-gluconate <=> D-Glyceraldehyde 3-phosphate + Pyruvate (R05605, EC 4.1.2.14). Catalysed by 2-dehydro-3-deoxyphosphogluconate aldolase / (4S)-4-hydroxy-2-oxoglutarate aldolase: M495_13890, M495_22685.

Further reactions:
* UDP-glucose <=> UDP-glucuronate. UDP-glucose + H2O + 2 NAD+ <=> UDP-glucuronate + 2 NADH + 2 H+ (R00286, EC 1.1.1.22). Catalysed by UDPglucose 6-dehydrogenase: M495_13570.
* D-Glucose 1-phosphate => UDP-glucose. UTP + D-Glucose 1-phosphate <=> Diphosphate + UDP-glucose (R00289, EC 2.7.7.9). Catalysed by UTP--glucose-1-phosphate uridylyltransferase: M495_07420, M495_07425, M495_13575.
* D-Galacturonate <=> D-Tagaturonate (R01983, EC 5.3.1.12). Catalysed by glucuronate isomerase: M495_21750.
* D-Altronate => 2-Dehydro-3-deoxy-D-gluconate. D-Altronate <=> 2-Dehydro-3-deoxy-D-gluconate + H2O (R01540, EC 4.2.1.7). Catalysed by altronate hydrolase: M495_21745; altronate dehydratase small subunit: M495_16795; altronate dehydratase large subunit: M495_16800.
* L-Gulonate <=> D-Fructuronate. L-Gulonate + NAD+ <=> D-Fructuronate + NADH + H+ (R10848, EC 1.1.1.380). Catalysed by L-gulonate 5-dehydrogenase: M495_18345.
* 3-Dehydro-L-gulonate <=> (4R,5S)-4,5,6-Trihydroxy-2,3-dioxohexanoate. 3-Dehydro-L-gulonate + NAD+ <=> (4R,5S)-4,5,6-Trihydroxy-2,3-dioxohexanoate + NADH + H+ (R02637, EC 1.1.1.130). Catalysed by 3-dehydro-L-gulonate 2-dehydrogenase: M495_20535.
* 3-Dehydro-L-gulonate <=> (4R,5S)-4,5,6-Trihydroxy-2,3-dioxohexanoate. 3-Dehydro-L-gulonate + NADP+ <=> (4R,5S)-4,5,6-Trihydroxy-2,3-dioxohexanoate + NADPH + H+ (R02639, EC 1.1.1.130). Catalysed by 3-dehydro-L-gulonate 2-dehydrogenase: M495_20535.
* 3-Dehydro-L-gulonate => 3-Dehydro-L-gulonate 6-phosphate. 3-Dehydro-L-gulonate + ATP <=> 3-Dehydro-L-gulonate 6-phosphate + ADP (R07127, EC 2.7.1.53). Catalysed by L-xylulokinase: M495_20550.
* 3-Dehydro-L-gulonate 6-phosphate => L-Xylulose 5-phosphate. 3-Dehydro-L-gulonate 6-phosphate + H+ <=> L-Xylulose 5-phosphate + CO2 (R07125, EC 4.1.1.85). Catalysed by 3-dehydro-L-gulonate-6-phosphate decarboxylase: sgbH (M495_20555).
* L-Xylulose <=> L-Xylulose 5-phosphate. ATP + L-Xylulose <=> ADP + L-Xylulose 5-phosphate (R01901, EC 2.7.1.53). Catalysed by L-xylulokinase: M495_20550.
* 2,5-Dioxopentanoate => 2-Oxoglutarate. 2,5-Dioxopentanoate + NADP+ + H2O <=> 2-Oxoglutarate + NADPH + H+ (R00264, EC 1.2.1.26). Catalysed by 2,5-dioxopentanoate dehydrogenase: M495_08550.
* D-Xylose <=> D-Xylulose (R01432, EC 5.3.1.5). Catalysed by xylose isomerase: M495_00320, M495_09605.
* D-Xylulose <=> D-Lyxose (R01898, EC 5.3.1.15). Catalysed by D-lyxose ketol-isomerase: M495_04420.
* D-Ribulose 5-phosphate <=> D-Xylulose 5-phosphate (R01529, EC 5.1.3.1). Catalysed by ribulose-phosphate 3-epimerase: M495_23195.
* D-Ribulose <=> D-Ribulose 5-phosphate. ATP + D-Ribulose <=> ADP + D-Ribulose 5-phosphate (R01526, EC 2.7.1.16, 2.7.1.47). Catalysed by L-ribulokinase: M495_11165; D-ribulokinase: M495_23670.
* L-Arabinose <=> L-Ribulose (R01761, EC 5.3.1.4). Catalysed by L-arabinose isomerase: M495_11160.
* L-Ribulose <=> L-Ribulose 5-phosphate. ATP + L-Ribulose <=> ADP + L-Ribulose 5-phosphate (R02439, EC 2.7.1.16). Catalysed by L-ribulokinase: M495_11165.
* L-Ribulose 5-phosphate <=> L-Xylulose 5-phosphate (R03244, EC 5.1.3.22). Catalysed by L-ribulose-5-phosphate 3-epimerase: M495_20560.
* L-Ribulose 5-phosphate <=> D-Xylulose 5-phosphate (R05850, EC 5.1.3.4). Catalysed by L-ribulose-5-phosphate 4-epimerase: araD (M495_13200), araD (M495_20565).

This pathway is Pentose and glucuronate interconversions - Serratia liquefaciens.
KEGG pathway slq00040
Class: Metabolism > Carbohydrate metabolism

Modules complete in this genome:
* Glucuronate degradation, glucuronate => pyruvate + glyceraldehyde-3P (M00061)
